Organism: Epilithonimonas hominis. Proteins placed by automatic annotation (unreviewed entries).

Sub-pathway: L-leucine from 3-methyl-2-oxobutanoate
Step 2 of 4: 3-isopropylmalate dehydratase (EC 4.2.1.33). Genes: leuC (SAMN05421793_12024, A0A1H6K6S6), leuD (SAMN05421793_12025, A0A1H6K8F4)
  (2R,3S)-3-isopropylmalate = (2S)-2-isopropylmalate [RHEA:32287]
Step 3 of 4: 3-isopropylmalate dehydrogenase (EC 1.1.1.85). Genes: leuB (SAMN05421793_12026, A0A1H6K643)
  (2R,3S)-3-isopropylmalate + NAD(+) = 4-methyl-2-oxopentanoate + CO2 + NADH [RHEA:32271]
Step 4 of 4: branched-chain-amino-acid transaminase (EC 2.6.1.42). Genes: ilvE (SAMN05421793_11111, A0A1H6J7F0)
  L-valine + 2-oxoglutarate = 3-methyl-2-oxobutanoate + L-glutamate [RHEA:24813]
  L-leucine + 2-oxoglutarate = 4-methyl-2-oxopentanoate + L-glutamate [RHEA:18321]
  L-isoleucine + 2-oxoglutarate = (S)-3-methyl-2-oxopentanoate + L-glutamate [RHEA:24801]

Pathway: L-leucine biosynthesis (amino-acid biosynthesis) in Epilithonimonas hominis.
